FAD biosynthesis in Bifidobacterium cebidarum

Class: Cofactor biosynthesis. Proteins placed by automatic annotation (unreviewed entries).

Sub-pathway: FAD from FMN
Step 1 of 1: FAD synthase (EC 2.7.7.2); riboflavin kinase (EC 2.7.1.26). Genes: F7D08_0238 (A0A6I1GHY6)
  FMN + ATP + H(+) = FAD + diphosphate [RHEA:17237]
  riboflavin + ATP = FMN + ADP + H(+) [RHEA:14357]
